TCA cycle in Paenibacillus polymyxa SC2

Genome GCF_000164985.3 (Bacilli); 11 of 16 orthologous groups present.

- GltA, Citrate synthase (COG0372; EC 2.3.3.16): PPSC2_RS37030 (WP_013370349.1, 370 aa)
- AcnA, Aconitase A (COG1048; EC 4.2.1.3): PPSC2_RS32720 (WP_013369423.1, 903 aa)
- Icd, Isocitrate dehydrogenase (COG0538; EC 1.1.1.42): PPSC2_RS37035 (WP_013370350.1, 431 aa)
- LeuB, Isocitrate dehydrogenase (COG0473; EC 1.1.1.42): PPSC2_RS35815 (WP_013370082.1, 358 aa)
- SucA, 2-oxoglutarate dehydrogenase complex, dehydrogenase (E1) component (COG0567; EC 1.2.4.2): PPSC2_RS35690 (WP_013370059.1, 965 aa)
- SucD, Succinyl-CoA synthetase, alpha subunit (COG0074; EC 6.2.1.5): PPSC2_RS38540 (WP_013370665.1, 309 aa)
- SucC, Succinyl-CoA synthetase, beta subunit (COG0045; EC 6.2.1.5): PPSC2_RS38535 (WP_013370664.1, 386 aa)
- SdhA, Succinate dehydrogenase, flavoprotein subunit (COG1053; EC 1.3.5.1): PPSC2_RS49035 (WP_013372871.1, 581 aa)
- SdhB/FrdB, Succinate dehydrogenase, Fe-S protein subunit (COG0479; EC 1.3.5.1): PPSC2_RS49030 (WP_013372870.1, 255 aa)
- FumC, Fumarase hydratase, class II (COG0114; EC 4.2.1.2): PPSC2_RS41850 (WP_013371371.1, 462 aa)
- Mdh, Malate dehydrogenase (COG0039; EC 1.1.1.37): PPSC2_RS31210 (WP_013369109.1, 318 aa), PPSC2_RS37040 (WP_013370351.1, 313 aa), PPSC2_RS41940 (WP_013371390.1, 309 aa)
Not found in this genome: AcnB (COG1049), IcdM (COG2838), TtdA (COG1951), FumA (COG1838), AllD (COG2055)
